Clusters of the STRING functional association network
Organism: Capsella rubella
Each line gives the genes, then the name.

R0ETR2_9BRAS, R0FBU9_9BRAS, R0FCL1_9BRAS, R0G035_9BRAS, R0G057_9BRAS, R0G9B2_9BRAS, R0GC23_9BRAS, R0GG80_9BRAS, R0GGK8_9BRAS, R0GH23_9BRAS, R0GJA1_9BRAS, R0GUZ1_9BRAS, R0GXJ0_9BRAS, R0H3D8_9BRAS, R0H3V7_9BRAS, R0HBB0_9BRAS, R0HHE7_9BRAS, R0HIV3_9BRAS, R0HRM0_9BRAS, R0HSG2_9BRAS, R0HSI1_9BRAS, R0HW07_9BRAS, R0HXK5_9BRAS, R0HXQ0_9BRAS, R0HYB3_9BRAS, R0I2G0_9BRAS, R0I372_9BRAS, R0I3B7_9BRAS, R0I635_9BRAS, R0IBG6_9BRAS, R0IH94_9BRAS, R0INV1_9BRAS -> Mixed, incl. Zinc finger, PMZ-type, and hAT-like transposase, RNase-H fold
R0ETR2_9BRAS, R0FBU9_9BRAS, R0FCL1_9BRAS, R0G9B2_9BRAS, R0GC23_9BRAS, R0GH23_9BRAS, R0GJA1_9BRAS, R0GUZ1_9BRAS, R0GXJ0_9BRAS, R0H3D8_9BRAS, R0H3V7_9BRAS, R0HBB0_9BRAS, R0HHE7_9BRAS, R0HRM0_9BRAS, R0HSI1_9BRAS, R0HW07_9BRAS, R0HXK5_9BRAS, R0HXQ0_9BRAS, R0HYB3_9BRAS, R0I2G0_9BRAS, R0I372_9BRAS, R0I3B7_9BRAS, R0I635_9BRAS, R0IBG6_9BRAS, R0IH94_9BRAS, R0INV1_9BRAS -> Mixed, incl. Transposase-like protein DAYSLEEPER, and MULE transposase domain
R0ETR2_9BRAS, R0FBU9_9BRAS, R0GC23_9BRAS, R0GUZ1_9BRAS, R0GXJ0_9BRAS, R0H3D8_9BRAS, R0H3V7_9BRAS, R0HHE7_9BRAS, R0HRM0_9BRAS, R0HSI1_9BRAS, R0HW07_9BRAS, R0HXK5_9BRAS, R0HXQ0_9BRAS, R0HYB3_9BRAS, R0I2G0_9BRAS, R0I372_9BRAS, R0I3B7_9BRAS, R0IBG6_9BRAS, R0IH94_9BRAS, R0INV1_9BRAS -> Mixed, incl. Transposase-like protein DAYSLEEPER, and Transposase, MuDR, plant
R0ETR2_9BRAS, R0FBU9_9BRAS, R0GUZ1_9BRAS, R0GXJ0_9BRAS, R0H3D8_9BRAS, R0HHE7_9BRAS, R0HRM0_9BRAS, R0HXQ0_9BRAS, R0HYB3_9BRAS, R0I2G0_9BRAS, R0I372_9BRAS, R0I3B7_9BRAS, R0IH94_9BRAS, R0INV1_9BRAS -> Transposase-like protein DAYSLEEPER, and MULE transposase domain
R0ETR2_9BRAS, R0GUZ1_9BRAS, R0HHE7_9BRAS, R0I2G0_9BRAS, R0IH94_9BRAS -> MULE transposase domain, and Transposase-like protein DAYSLEEPER
R0FBU9_9BRAS, R0GXJ0_9BRAS, R0HXQ0_9BRAS, R0I372_9BRAS, R0I3B7_9BRAS -> Domain of unknown function DUF659, and Transposase-like protein DAYSLEEPER
R0EV01_9BRAS, R0F1Q9_9BRAS, R0FDR2_9BRAS, R0FTP5_9BRAS, R0G3K2_9BRAS, R0GD24_9BRAS, R0GI89_9BRAS, R0GS05_9BRAS, R0H1Z6_9BRAS, R0HJR2_9BRAS, R0HK35_9BRAS, R0HSE9_9BRAS, R0I0W5_9BRAS -> Mixed, incl. MULE transposase domain, and BED zinc finger
R0FDR2_9BRAS, R0G3K2_9BRAS, R0GI89_9BRAS, R0GS05_9BRAS, R0H1Z6_9BRAS, R0HJR2_9BRAS, R0HK35_9BRAS, R0I0W5_9BRAS -> Mixed, incl. FAR1 DNA-binding domain, and BED zinc finger
R0EZH3_9BRAS, R0FR95_9BRAS, R0GPG8_9BRAS, R0GR45_9BRAS, R0HQS5_9BRAS, R0HW75_9BRAS -> LDOC1-related, and DDE transposase sub-family
R0FCB2_9BRAS, R0FL00_9BRAS, R0GIQ8_9BRAS, R0GJ62_9BRAS, R0GW96_9BRAS, R0IFA3_9BRAS -> Mixed, incl. Chloroplast mRNA modification, and Chloroplast rRNA processing
R0F8Z6_9BRAS, R0F9G5_9BRAS, R0FB58_9BRAS, R0FIP0_9BRAS, R0FWT8_9BRAS, R0G1M6_9BRAS, R0G4Q3_9BRAS, R0GCP3_9BRAS, R0GE05_9BRAS, R0GF18_9BRAS, R0HWN9_9BRAS -> Mixed, incl. MULE transposase domain, and Domain of unknown function DUF659
R0F8Z6_9BRAS, R0FB58_9BRAS, R0FWT8_9BRAS, R0G4Q3_9BRAS, R0GCP3_9BRAS -> Mixed, incl. Domain of unknown function DUF659, and Retrotransposon gag protein
R0ETJ8_9BRAS, R0G736_9BRAS, R0GEI4_9BRAS, R0GFQ8_9BRAS, R0GMA9_9BRAS -> DDE transposase sub-family, and APO domain
R0F257_9BRAS, R0G5P6_9BRAS, R0GSY8_9BRAS, R0GTD7_9BRAS, R0GTZ6_9BRAS, R0GY70_9BRAS, R0H6H2_9BRAS, R0HJN8_9BRAS, R0I1Z2_9BRAS, R0I6J3_9BRAS, R0II59_9BRAS -> Mixed, incl. FHY3/FAR1 family, and Domain of unknown function DUF1664
R0F257_9BRAS, R0G5P6_9BRAS, R0GTD7_9BRAS, R0HJN8_9BRAS, R0I1Z2_9BRAS, R0I6J3_9BRAS -> FHY3/FAR1 family, and Nucleosomal DNA binding
R0GSY8_9BRAS, R0GTZ6_9BRAS, R0GY70_9BRAS, R0H6H2_9BRAS, R0II59_9BRAS -> Domain of unknown function DUF1664, and FHY3/FAR1 family
R0ESZ5_9BRAS, R0ET30_9BRAS, R0ETT8_9BRAS, R0EUF5_9BRAS, R0F8C2_9BRAS, R0FAL5_9BRAS, R0G6P8_9BRAS, R0G914_9BRAS, R0GGE0_9BRAS, R0GIU2_9BRAS, R0GIU6_9BRAS, R0GJ56_9BRAS, R0GLZ6_9BRAS, R0GNT8_9BRAS, R0H1F0_9BRAS, R0H3Y7_9BRAS, R0H834_9BRAS, R0HB68_9BRAS, R0HGL7_9BRAS, R0HH52_9BRAS, R0HTE4_9BRAS, R0IH84_9BRAS, R0INI3_9BRAS -> Transposase-like protein DAYSLEEPER, and SUMO is transferred from E1 to E2 (UBE2I, UBC9)
R0ESZ5_9BRAS, R0ET30_9BRAS, R0EUF5_9BRAS, R0F8C2_9BRAS, R0FAL5_9BRAS, R0G6P8_9BRAS, R0G914_9BRAS, R0GIU6_9BRAS, R0GJ56_9BRAS, R0GLZ6_9BRAS, R0GNT8_9BRAS, R0H1F0_9BRAS, R0H3Y7_9BRAS, R0H834_9BRAS, R0HB68_9BRAS, R0HGL7_9BRAS, R0HH52_9BRAS, R0HTE4_9BRAS -> hAT-like transposase, RNase-H fold, and SUMO is transferred from E1 to E2 (UBE2I, UBC9)
R0ESZ5_9BRAS, R0F8C2_9BRAS, R0G6P8_9BRAS, R0G914_9BRAS, R0GJ56_9BRAS, R0GLZ6_9BRAS, R0GNT8_9BRAS, R0H3Y7_9BRAS, R0H834_9BRAS, R0HGL7_9BRAS, R0HH52_9BRAS, R0HTE4_9BRAS -> hAT-like transposase, RNase-H fold, and BED zinc finger
R0G6P8_9BRAS, R0G914_9BRAS, R0GJ56_9BRAS, R0GNT8_9BRAS, R0HGL7_9BRAS -> hAT-like transposase, RNase-H fold
R0ESZ5_9BRAS, R0F8C2_9BRAS, R0H834_9BRAS, R0HH52_9BRAS, R0HTE4_9BRAS -> BED zinc finger, and Transposase-like protein DAYSLEEPER
R0EWY7_9BRAS, R0FXN9_9BRAS, R0GKY6_9BRAS, R0GNX5_9BRAS, R0GTY6_9BRAS -> Rhodanase C-terminal, and STAR protein, homodimerisation region
R0F3G4_9BRAS, R0FP17_9BRAS, R0G531_9BRAS, R0G9G7_9BRAS, R0GHG7_9BRAS, R0GMU7_9BRAS, R0GR16_9BRAS, R0GX31_9BRAS, R0HDX9_9BRAS, R0HMC1_9BRAS, R0ILP8_9BRAS -> Mixed, incl. Receptor-like serine/threonine-protein kinase At4g25390-like, and BTB/POZ domain-containing protein AtSIBP1-like
R0F3G4_9BRAS, R0FP17_9BRAS, R0G531_9BRAS, R0GMU7_9BRAS, R0GR16_9BRAS, R0ILP8_9BRAS -> Mixed, incl. Receptor-like serine/threonine-protein kinase At4g25390-like, and BTB/POZ domain-containing protein AtSIBP1-like
R0ETE3_9BRAS, R0G820_9BRAS, R0GAI2_9BRAS, R0GNK9_9BRAS, R0HVJ2_9BRAS -> Mixed, incl. RNA recognition motif. (a.k.a. RRM, RBD, or RNP domain), and Chloroplast mRNA modification
R0ET92_9BRAS, R0EUX2_9BRAS, R0EWL4_9BRAS, R0EZI9_9BRAS, R0EZY0_9BRAS, R0FAP4_9BRAS, R0FFL5_9BRAS, R0FKQ5_9BRAS, R0FLE8_9BRAS, R0FMJ7_9BRAS, R0FPC1_9BRAS, R0FSF7_9BRAS, R0FSP2_9BRAS, R0G0U6_9BRAS, R0G8V4_9BRAS, R0G9Y7_9BRAS, R0GBX3_9BRAS, R0GC87_9BRAS, R0GCJ5_9BRAS, R0GCU3_9BRAS, R0GEC8_9BRAS, R0GK72_9BRAS, R0GKY4_9BRAS, R0GQE6_9BRAS, R0GT30_9BRAS, R0GV07_9BRAS, R0GY40_9BRAS, R0GZY1_9BRAS, R0H3F4_9BRAS, R0H538_9BRAS, R0H8F7_9BRAS, R0H9S3_9BRAS, R0HDN3_9BRAS, R0HDP1_9BRAS, R0HEL6_9BRAS, R0HER7_9BRAS, R0HHP9_9BRAS, R0HNR2_9BRAS, R0HQ28_9BRAS, R0HRL2_9BRAS, R0HRU2_9BRAS, R0HU96_9BRAS, R0HVN9_9BRAS, R0HVS0_9BRAS, R0HYA5_9BRAS, R0I005_9BRAS, R0I0J5_9BRAS, R0I0Q1_9BRAS, R0I1Z5_9BRAS, R0I345_9BRAS, R0I4R0_9BRAS, R0I570_9BRAS, R0I7A6_9BRAS, R0I8I0_9BRAS, R0I972_9BRAS, R0IDC1_9BRAS, R0IK14_9BRAS, R0IM35_9BRAS, R0IRT4_9BRAS -> Mostly uncharacterized, incl. Egg cell-secreted protein 1.1-1.5, and Stomatal closure-related actin-binding protein
R0ET92_9BRAS, R0EUX2_9BRAS, R0EWL4_9BRAS, R0EZI9_9BRAS, R0EZY0_9BRAS, R0FAP4_9BRAS, R0FKQ5_9BRAS, R0FLE8_9BRAS, R0FMJ7_9BRAS, R0FPC1_9BRAS, R0FSF7_9BRAS, R0FSP2_9BRAS, R0G0U6_9BRAS, R0G8V4_9BRAS, R0G9Y7_9BRAS, R0GBX3_9BRAS, R0GC87_9BRAS, R0GCJ5_9BRAS, R0GCU3_9BRAS, R0GEC8_9BRAS, R0GK72_9BRAS, R0GKY4_9BRAS, R0GQE6_9BRAS, R0GT30_9BRAS, R0GY40_9BRAS, R0GZY1_9BRAS, R0H3F4_9BRAS, R0H538_9BRAS, R0H8F7_9BRAS, R0H9S3_9BRAS, R0HDN3_9BRAS, R0HDP1_9BRAS, R0HEL6_9BRAS, R0HER7_9BRAS, R0HHP9_9BRAS, R0HQ28_9BRAS, R0HRL2_9BRAS, R0HRU2_9BRAS, R0HU96_9BRAS, R0HVN9_9BRAS, R0HVS0_9BRAS, R0HYA5_9BRAS, R0I0J5_9BRAS, R0I0Q1_9BRAS, R0I1Z5_9BRAS, R0I345_9BRAS, R0I570_9BRAS, R0I7A6_9BRAS, R0I8I0_9BRAS, R0I972_9BRAS, R0IDC1_9BRAS, R0IK14_9BRAS, R0IRT4_9BRAS -> Mostly uncharacterized, incl. Egg cell-secreted protein 1.1-1.5, and Determination of bilateral symmetry
R0ET92_9BRAS, R0EUX2_9BRAS, R0EWL4_9BRAS, R0EZI9_9BRAS, R0EZY0_9BRAS, R0FAP4_9BRAS, R0FKQ5_9BRAS, R0FLE8_9BRAS, R0FMJ7_9BRAS, R0FPC1_9BRAS, R0FSF7_9BRAS, R0FSP2_9BRAS, R0G0U6_9BRAS, R0G8V4_9BRAS, R0G9Y7_9BRAS, R0GBX3_9BRAS, R0GCJ5_9BRAS, R0GCU3_9BRAS, R0GEC8_9BRAS, R0GK72_9BRAS, R0GKY4_9BRAS, R0GQE6_9BRAS, R0GT30_9BRAS, R0GZY1_9BRAS, R0H3F4_9BRAS, R0H538_9BRAS, R0H8F7_9BRAS, R0H9S3_9BRAS, R0HDN3_9BRAS, R0HEL6_9BRAS, R0HER7_9BRAS, R0HHP9_9BRAS, R0HQ28_9BRAS, R0HRU2_9BRAS, R0HVN9_9BRAS, R0HVS0_9BRAS, R0HYA5_9BRAS, R0I0J5_9BRAS, R0I0Q1_9BRAS, R0I1Z5_9BRAS, R0I345_9BRAS, R0I570_9BRAS, R0I7A6_9BRAS, R0I8I0_9BRAS, R0I972_9BRAS, R0IDC1_9BRAS, R0IK14_9BRAS, R0IRT4_9BRAS -> Mostly uncharacterized, incl. Egg cell-secreted protein 1.1-1.5, and Determination of bilateral symmetry
R0ET92_9BRAS, R0EUX2_9BRAS, R0EWL4_9BRAS, R0EZI9_9BRAS, R0EZY0_9BRAS, R0FAP4_9BRAS, R0FKQ5_9BRAS, R0FLE8_9BRAS, R0FMJ7_9BRAS, R0FPC1_9BRAS, R0FSF7_9BRAS, R0FSP2_9BRAS, R0G8V4_9BRAS, R0G9Y7_9BRAS, R0GBX3_9BRAS, R0GCU3_9BRAS, R0GK72_9BRAS, R0GKY4_9BRAS, R0GQE6_9BRAS, R0GT30_9BRAS, R0H3F4_9BRAS, R0H538_9BRAS, R0H8F7_9BRAS, R0H9S3_9BRAS, R0HDN3_9BRAS, R0HEL6_9BRAS, R0HER7_9BRAS, R0HHP9_9BRAS, R0HQ28_9BRAS, R0HRU2_9BRAS, R0HVN9_9BRAS, R0HVS0_9BRAS, R0HYA5_9BRAS, R0I0J5_9BRAS, R0I0Q1_9BRAS, R0I1Z5_9BRAS, R0I345_9BRAS, R0I570_9BRAS, R0I972_9BRAS, R0IDC1_9BRAS, R0IK14_9BRAS, R0IRT4_9BRAS -> Mostly uncharacterized, incl. Determination of bilateral symmetry, and Stomatal closure-related actin-binding protein
R0ET92_9BRAS, R0EUX2_9BRAS, R0EWL4_9BRAS, R0EZI9_9BRAS, R0EZY0_9BRAS, R0FAP4_9BRAS, R0FKQ5_9BRAS, R0FLE8_9BRAS, R0FMJ7_9BRAS, R0FPC1_9BRAS, R0FSF7_9BRAS, R0FSP2_9BRAS, R0G8V4_9BRAS, R0G9Y7_9BRAS, R0GBX3_9BRAS, R0GCU3_9BRAS, R0GK72_9BRAS, R0GKY4_9BRAS, R0GT30_9BRAS, R0H538_9BRAS, R0H8F7_9BRAS, R0H9S3_9BRAS, R0HDN3_9BRAS, R0HEL6_9BRAS, R0HHP9_9BRAS, R0HRU2_9BRAS, R0HVN9_9BRAS, R0HVS0_9BRAS, R0HYA5_9BRAS, R0I0J5_9BRAS, R0I0Q1_9BRAS, R0I1Z5_9BRAS, R0I345_9BRAS, R0I570_9BRAS, R0IDC1_9BRAS, R0IK14_9BRAS, R0IRT4_9BRAS -> Mostly uncharacterized, incl. Determination of bilateral symmetry, and Mitochondrial glycyl-tRNA aminoacylation
R0ET92_9BRAS, R0EUX2_9BRAS, R0EZI9_9BRAS, R0EZY0_9BRAS, R0FAP4_9BRAS, R0FKQ5_9BRAS, R0FLE8_9BRAS, R0FPC1_9BRAS, R0FSF7_9BRAS, R0FSP2_9BRAS, R0G9Y7_9BRAS, R0GBX3_9BRAS, R0GCU3_9BRAS, R0GK72_9BRAS, R0GT30_9BRAS, R0H538_9BRAS, R0H9S3_9BRAS, R0HDN3_9BRAS, R0HEL6_9BRAS, R0HRU2_9BRAS, R0HVN9_9BRAS, R0HVS0_9BRAS, R0HYA5_9BRAS, R0I0J5_9BRAS, R0I0Q1_9BRAS, R0I1Z5_9BRAS, R0IRT4_9BRAS -> Mostly uncharacterized, incl. Mitochondrial glycyl-tRNA aminoacylation, and Egg cell-secreted protein 1.1-1.5
R0EZI9_9BRAS, R0EZY0_9BRAS, R0FAP4_9BRAS, R0FKQ5_9BRAS, R0FSF7_9BRAS, R0FSP2_9BRAS, R0G9Y7_9BRAS, R0GCU3_9BRAS, R0H9S3_9BRAS, R0HDN3_9BRAS, R0HEL6_9BRAS, R0HVS0_9BRAS, R0HYA5_9BRAS, R0I0J5_9BRAS, R0I1Z5_9BRAS -> Mixed, incl. Egg cell-secreted protein 1.1-1.5, and Determination of bilateral symmetry
R0EZI9_9BRAS, R0EZY0_9BRAS, R0FAP4_9BRAS, R0FKQ5_9BRAS, R0G9Y7_9BRAS, R0GCU3_9BRAS, R0H9S3_9BRAS, R0HEL6_9BRAS, R0HYA5_9BRAS, R0I1Z5_9BRAS -> Mixed, incl. Egg cell-secreted protein 1.1-1.5, and Determination of bilateral symmetry
R0FKQ5_9BRAS, R0G9Y7_9BRAS, R0H9S3_9BRAS, R0HEL6_9BRAS, R0HYA5_9BRAS -> Mixed, incl. Egg cell-secreted protein 1.1-1.5, and Determination of bilateral symmetry
R0EZI9_9BRAS, R0EZY0_9BRAS, R0FAP4_9BRAS, R0GCU3_9BRAS, R0I1Z5_9BRAS -> Mixed, incl. Egg cell-secreted protein 1.1-1.5, and Determination of bilateral symmetry
R0FSF7_9BRAS, R0FSP2_9BRAS, R0HDN3_9BRAS, R0HVS0_9BRAS, R0I0J5_9BRAS -> Mixed, incl. PORR family, and Kelch motif
R0ET92_9BRAS, R0EUX2_9BRAS, R0FLE8_9BRAS, R0GBX3_9BRAS, R0GK72_9BRAS, R0GT30_9BRAS, R0H538_9BRAS, R0HRU2_9BRAS, R0HVN9_9BRAS, R0I0Q1_9BRAS -> Mixed, incl. Mitochondrial glycyl-tRNA aminoacylation, and Protein LOW PSII ACCUMULATION 3
R0FLE8_9BRAS, R0GBX3_9BRAS, R0H538_9BRAS, R0HRU2_9BRAS, R0I0Q1_9BRAS -> Mixed, incl. Protein LOW PSII ACCUMULATION 3, and Mitochondrial glycyl-tRNA aminoacylation
R0G8V4_9BRAS, R0H8F7_9BRAS, R0HHP9_9BRAS, R0I345_9BRAS, R0I570_9BRAS, R0IK14_9BRAS -> Mixed, incl. Stomatal closure-related actin-binding protein, and APO domain
R0GQE6_9BRAS, R0H3F4_9BRAS, R0HER7_9BRAS, R0HQ28_9BRAS, R0I972_9BRAS -> Mixed, incl. OCRE domain, and Stomatal closure-related actin-binding protein
